Organism: Cryobacterium ruanii. Proteins placed by automatic annotation (unreviewed entries).

Sub-pathway: acetate and pyruvate from L-glutamate
Step 2 of 4: methylaspartate ammonia-lyase (EC 4.3.1.2). Genes: E3T47_03745 (A0A4R9APQ4)
  (2S,3S)-3-methyl-L-aspartate = mesaconate + NH4(+) [RHEA:12829]

Pathway: L-glutamate degradation via mesaconate pathway (amino-acid degradation) in Cryobacterium ruanii.
